chlorophyll a degradation II

Organism: Spirodela polyrhiza
Source: SpirodelaCyc enzyme list, placed on PMN pathways by enzyme name (computationally predicted pathway/genome database)

Identifier: PWY-6927
Pathway class: Chlorophyll a Degradation
Linked pathways: chlorophyll a -> chlorophyll cycle
Evidence in the reference record: computational

Summary (from the reference record of this pathway):
General Background Chlorophyll degradation, corresponding to the loss of green color, is an integral part of leaf senescence and fruit ripening [PMID 16113212, 15012204, 10767575, 12675736]. Chlorophyll degradation may follow one of two routes, likely depending on the physiogical context in which it occurs. This pathway, chlorophyll a degradation II, begins in the chloroplast and may be the primary route for chlorophyll degradation in senescing leaves in Arabidopsis thaliana col and other species, such as broccoli (Brassica oleracea) [PMID 19304936, 20727617]. Meanwhile, the chlorophyll a degradation I pathway may be cytosolic and may operate during fruit senescence and in response to pathogens and wounding [PMID 15598807, 18633118]. Both of these pathways appear to lead to the production of a colourless, blue-fluorescing intermediate (primary fluorescent chlorophyll catabolite or pFCC) via the formation of a red chlorophyll catabolite (RCC). Following export of pFCC from the chloroplast, the final steps of chlorophyll catabolism are species-specific and involve a diversity of modifications of pFCC before the catabolites are finally stored in the vacuole in the form of a nonfluorescent chlorophyll catabolite, or NCCs [PMID 15012204, 16448336]. NCCs share a common tetrapyrrolic skeleton with an oxygenolytically opened porphyrin macrocycle, with peripheral, species-specific modification at several side chains within different NCCs. The final conversion of modified FCCs to NCCs is a non-enzymatic reaction catalyzed by the acidic vacuolar pH. About This Pathway In this route of chlorophyll degradation, the magnesium is removed from chlorophyll a prior to the dephytylation step. The first enzyme in this pathway has not been discovered to date, but the pheophyinase (PPH) enzyme catalyzing the second reaction in Arabidopsis thaliana col has been identified and characterized [PMID 19304936]. Evidence for this alternative route was collected after it was observed that the two chlorophyllases that catalyze the first step of the chlorophyll a degradation I variant pathway are not required for chlorophyll breakdown during leaf senescence in Arabidopsis thaliana col [PMID 17996203]. It was also noted that PPH transcript levels are upregulated in senescing Arabidopsis leaves [PMID 19304936]. The next two steps, which are shared by both variant pathways, are decisive in the loss of green colour. The ring-opening of, and production of the first identifiable colourless product pFCC from pheophorbide a requires two proteins from gerontoplasts membranes and stroma. Opening of the ring through oxygenolysis of pheophorbide a is catalyzed by the membrane-localized, nonheme iron-containing monooxygenase, pheophorbide a oxygenase (PaO) which yields red bilin RCC. This compound is channeled to RCCR which further reduces it to form pFCC. Both enzymes use reduced ferredoxin as immediate electron donor [PMID 15012204].

Reaction steps:
1. chlorophyll a + 3 H+ => pheophytin a + Mg2+ (EC 4.99.1.10; RXN-8378)
   enzyme: magnesium dechelatase, encoded by SPIPO4G0099900
2. pheophytin a + H2O => pheophorbide a + phytol + 2 H+ (EC 3.1.1.14; RXN-8357)
   enzyme: pheophytinase a, encoded by SPIPO25G0005400, SPIPO2G0064900, SPIPO1G0088300, SPIPO27G0016300, SPIPO17G0050100
   enzyme: Chlorophyllase, encoded by SPIPO2G0017400
3. pheophorbide a + dioxygen + 2 reduced ferredoxin [iron-sulfur] cluster + 2 H+ => epoxypheophorbide a + H2O + 2 oxidized ferredoxin [iron-sulfur] cluster (RXN-17252)
   enzyme: pheophorbide a oxygenase, encoded by SPIPO2G0064300, SPIPO28G0014300, SPIPO12G0050700, SPIPO1G0020000
4. epoxypheophorbide a + H2O => red chlorophyll catabolite (RXN-17253; spontaneous)
5. red chlorophyll catabolite + 2 reduced ferredoxin [iron-sulfur] cluster + 2 H+ => primary fluorescent chlorophyll catabolite + 2 oxidized ferredoxin [iron-sulfur] cluster (EC 1.3.7.12; RXN-7741)
   enzyme: red chlorophyll catabolite reductase, encoded by SPIPO15G0020100

Genes (12): SPIPO4G0099900, SPIPO25G0005400, SPIPO2G0017400, SPIPO2G0064900, SPIPO1G0088300, SPIPO27G0016300, SPIPO17G0050100, SPIPO2G0064300, SPIPO28G0014300, SPIPO12G0050700, SPIPO1G0020000, SPIPO15G0020100
